Pathway: beta-Lactam resistance - Synechocystis sp. PCC 6803
KEGG pathway syz01501
Organism: Synechocystis sp. PCC 6803 (Prokaryotes > Bacteria > Cyanobacteriota > Synechocystis)
Derived from the reference map by orthology, which does not show that the pathway is active here.
Class: Human Diseases > Drug resistance: antimicrobial

Interactions and regulation (reference wiring, genes placed by orthology):
* blaOXA-3 inhibits beta-Lactam antibiotics.
* beta-Lactam antibiotics inhibits ponA, ftsI and the complex of MYO_115070 [acrB]/MYO_120100 [acrB]/MYO_121450 [acrB] + MYO_120110 [acrA]/MYO_1710 [acrA].
* MYO_127230 [penP] inhibits beta-Lactam antibiotics.

Genes:
* MYO_127230: hypothetical protein [K17836; EC 3.5.2.6]
* MYO_120110: hypothetical protein [K03585]
* MYO_1710: hypothetical protein [K03585]
* MYO_115070: cation or drug efflux system protein [K18138]
* MYO_120100: cation or drug efflux system protein [K18138]
* MYO_121450: cation or drug efflux system protein [K18138]
* ponA (MYO_122690): penicillin-binding protein 1A [K05366; EC 2.4.99.28, 3.4.16.4]
* ftsI (MYO_15730): penicillin-binding protein [K03587; EC 3.4.16.4]
* blaOXA-3 (MYO_127520): beta-lactamase [K17838; EC 3.5.2.6]
* [EC:3.5.2.6]
